Organism: Canis familiaris

Inferred computationally, by protein orthology, from the curated human pathway; names of forms and residue numbers follow that pathway's proteins.

Steps in order, forming a cycle whose starting point here is arbitrary:

1. NUBPL transfers 4Fe-4S to NDUFV1, V2
Inputs: 2 NUBPL:4Fe-4S [mitochondrial matrix] + NDUFV2 [mitochondrial inner membrane] + FMN [mitochondrial matrix] + NDUFV1 [mitochondrial inner membrane]
Outputs: 2 NUBPL [mitochondrial matrix] + NDUFV1:4Fe-4S:FMN [mitochondrial inner membrane] + NDUFV2:4Fe-4S [mitochondrial inner membrane]
Activators (+): HSPA9:HSCB [mitochondrial matrix]
Where:
  NUBPL:4Fe-4S = complex of 4Fe-4S, NUBPL
  NDUFV1:4Fe-4S:FMN = complex of FMN, NDUFV1, 4Fe-4S
  NDUFV2:4Fe-4S = complex of NDUFV2, 4Fe-4S
  HSPA9:HSCB = complex of HSCB, HSPA9
PMID: 24191001, 9571201
Leads to: step 2

2. NUBPL binds 4Fe-4S
Inputs: 4Fe-4S + NUBPL
Outputs: NUBPL:4Fe-4S
Compartment: mitochondrial matrix
PMID: 19752196, 23553477
Leads to: step 1, step 3

3. NUBPL transfers 4Fe-4S to Complex I subunits
Inputs: NUBPL:4Fe-4S + NDUF subunits
Outputs: NDUF:4Fe-4S subunits + NUBPL
Compartment: mitochondrial matrix
Activators (+): HSPA9:HSCB
Where:
  NDUF subunits = any of NDUFS1, NDUFS2, NDUFS7, NDUFS8
  NDUF:4Fe-4S subunits = any of NDUFS1:2x4Fe-4S, NDUFS2:4Fe-4S, NDUFS7:4Fe-4S, NDUFS8:2x4Fe-4S
  NDUFS1:2x4Fe-4S = complex of 2 4Fe-4S, NDUFS1
  NDUFS2:4Fe-4S = complex of 4Fe-4S, NDUFS2
  NDUFS7:4Fe-4S = complex of 4Fe-4S, NDUFS7
  NDUFS8:2x4Fe-4S = complex of 2 4Fe-4S, NDUFS8
PMID: 24191001
Leads to: step 4, step 2

4. NDUF subunits bind to form the IP subcomplex
Inputs: NDUFS8:2x4Fe-4S + NDUFS3 + NDUFA9:FAD + NDUFAF7:NDUFS2:2x4Fe-4S + NDUFS7:4Fe-4S
Outputs: IP subcomplex
Compartment: mitochondrial matrix
Where:
  NDUFA9:FAD = complex of NDUFA9, FAD
  NDUFAF7:NDUFS2:2x4Fe-4S = complex of NDUFS2:4Fe-4S, NDUFAF7
  IP subcomplex = complex of NDUFS8:2x4Fe-4S, NDUFS3, NDUFA9:FAD, NDUFAF7:NDUFS2:2x4Fe-4S, NDUFS7:4Fe-4S
PMID: 24191001, 20552642
Leads to: step 7

5. Peripheral arm subunits bind the 815kDa complex to form a 980kDa complex
Inputs: FP subcomplex + NDUFS5 + 815kDa complex
Outputs: 980kDa complex
Compartment: mitochondrial inner membrane
Where:
  FP subcomplex = complex of NDUFS6, Ghost homologue of NDUFV3, NDUFA12, NDUFAF2, NDUFV1:4Fe-4S:FMN, NDUFV2:4Fe-4S, NDUFS1:2x4Fe-4S, A0A8I3NJN4
  815kDa complex = complex of 550kDa complex, Ghost homologue of MT-ND4, Ghost homologue of MT-ND5
  550kDa complex = complex of 315kDa subcomplex, 370 kDa subcomplex
  315kDa subcomplex = complex of Intermediate 2, NDUFAF6, NDUFAF5, Ghost homologue of MT-ND1
  Intermediate 2 = complex of Intermediate 1, HP subcomplex
  Intermediate 1 = complex of NDUFAF3, TIMMDC1, IP subcomplex, NDUFAF4
  HP subcomplex = complex of NDUFB1, A0A8I3N6B7, NDUFB8, NDUFB4, NDUFB5, NDUFC2, NDUFB3, NDUFA2, NDUFA10:FAD, NDUFA7, phospho-NDUFAB1, NDUFB2, NDUFB10, NDUFB11, NDUFA1, NDUFA6, NDUFA13, NDUFA5, NDUFB7, NDUFA11, NDUFB9, NDUFA3, NDUFA8
  NDUFA10:FAD = complex of FAD, NDUFA10
  phospho-NDUFAB1: with O-phosphopantetheine-L-serine at 112
  370 kDa subcomplex = complex of TMEM186:MT-ND3, NDUFB6, MCIA complex, COA1:MT-ND2, Ghost homologue of MT-ND6
  TMEM186:MT-ND3 = complex of TMEM186, Ghost homologue of MT-ND3
  MCIA complex = complex of ECSIT, ACAD9, TMEM126B, NDUFAF1
  COA1:MT-ND2 = complex of COA1, Ghost homologue of MT-ND2
  980kDa complex = complex of FP subcomplex, NDUFS5, 815kDa complex
PMID: 21924235
Leads to: step 6

6. The MCIA complex, NDUFAF2-7 all dissociate from the 980kDa complex, resulting in Complex I
Inputs: 980kDa complex [mitochondrial inner membrane]
Outputs: NDUFAF3 [mitochondrial inner membrane] + TIMMDC1 [mitochondrial inner membrane] + NDUFAF6 [mitochondrial inner membrane] + MCIA complex [mitochondrial inner membrane] + NDUFAF2 [mitochondrial inner membrane] + NDUFAF7 [mitochondrial matrix] + Complex I [mitochondrial inner membrane] + NDUFAF4 [mitochondrial inner membrane] + NDUFAF5 [mitochondrial inner membrane]
Where:
  Complex I = complex of 815kDa complex (-MCIA, NDUFAF3,4,5,6,7,TIMMDC1), FP subcomplex (-NDUFAF2), NDUFS5
  815kDa complex (-MCIA, NDUFAF3,4,5,6,7,TIMMDC1) = complex of 550kDa complex (-MCIA, NDUFAF3,4,5,6,7,TIMMDC1), Ghost homologue of MT-ND4, Ghost homologue of MT-ND5
  550kDa complex (-MCIA, NDUFAF3,4,5,6,7,TIMMDC1) = complex of 370 kDa subcomplex (-MCIA complex), 315kDa subcomplex (-NDUFAF3,4,5,6,7,TIMMDC1)
  370 kDa subcomplex (-MCIA complex) = complex of TMEM186:MT-ND3, NDUFB6, COA1:MT-ND2, Ghost homologue of MT-ND6
  315kDa subcomplex (-NDUFAF3,4,5,6,7,TIMMDC1) = complex of Ghost homologue of MT-ND1, Intermediate 2 (-NDUFAF3,4,7,TIMMDC1)
  Intermediate 2 (-NDUFAF3,4,7,TIMMDC1) = complex of Intermediate 1 (-NDUFAF3,4,7, TIMMDC1), HP subcomplex
  Intermediate 1 (-NDUFAF3,4,7, TIMMDC1) = complex of NDUFS2:4Fe-4S, NDUFS8:2x4Fe-4S, NDUFS3, NDUFA9:FAD, NDUFS7:4Fe-4S
  FP subcomplex (-NDUFAF2) = complex of NDUFS6, Ghost homologue of NDUFV3, NDUFA12, NDUFV1:4Fe-4S:FMN, NDUFV2:4Fe-4S, NDUFS1:2x4Fe-4S, A0A8I3NJN4
PMID: 24191001, 20552642
Leads to: step 7

7. IP subcomplex binds NDUFAF3, NDUFAF4, TIMMDC1 to form Intermediate 1
Inputs: NDUFAF3 [mitochondrial inner membrane] + TIMMDC1 [mitochondrial inner membrane] + IP subcomplex [mitochondrial matrix] + NDUFAF4 [mitochondrial inner membrane]
Outputs: Intermediate 1 [mitochondrial inner membrane]
PMID: 24191001, 20406883, 11220739, 20552642, 21924235
Leads to: step 8

8. Intermediate 1 binds HP subcomplex to form Intermediate 2
Inputs: Intermediate 1 + HP subcomplex
Outputs: Intermediate 2
Compartment: mitochondrial inner membrane
Activators (+): LYRM2 [mitochondrial matrix]
PMID: 31666358, 24191001, 20552642

Genes (53): A0A8I3N6B7, A0A8I3NJN4, ACAD9, COA1, ECSIT, HSCB, HSPA9, LYRM2, NDUFA1, NDUFA10, NDUFA11, NDUFA12, NDUFA13, NDUFA2, NDUFA3, NDUFA5, NDUFA6, NDUFA7, NDUFA8, NDUFA9, NDUFAB1, NDUFAF1, NDUFAF2, NDUFAF3, NDUFAF4, NDUFAF5, NDUFAF6, NDUFAF7, NDUFB1, NDUFB10, NDUFB11, NDUFB2, NDUFB3, NDUFB4, NDUFB5, NDUFB6, NDUFB7, NDUFB8, NDUFB9, NDUFC2, NDUFS1, NDUFS2, NDUFS3, NDUFS5, NDUFS6, NDUFS7, NDUFS8, NDUFV1, NDUFV2, NUBPL, TIMMDC1, TMEM126B, TMEM186

Pathway: Complex I biogenesis
Reactome R-CFA-6799198; GO: mitochondrial respiratory chain complex I assembly (GO:0032981)

Part of: Respiratory electron transport

PMID: 38372588, 24191001, 20552642, 16760263, 21924235